Target: ISCA1
Organism: Homo sapiens
Evidence: text mining, prediction, high-throughput screens or automatic expansion of pathway diagrams; not curated as such by hand
Identifier: Q9BUE6
Protein name: Iron-sulfur cluster assembly 1 homolog, mitochondrial

Text-mined or predicted regulation:
1. Transcription factors without a cited paper, each regulates transcription of ISCA1: EGR1, ETS1, FOXA1, HNF4A, TFAP2C [PAZAR, DoRothEA confidence D]; ESR2, ZHX2 [ReMap, DoRothEA confidence D]; MITF [ARACNe-GTEx, PAZAR, DoRothEA confidence D]